One subsystem of AGORA2 Anaerotruncus colihominis ERR171260, a genome-scale metabolic model of Anaerotruncus colihominis ERR171260, version 2.01: 11 reactions and 9 genes.

1. adenylsuccinate lyase, EC 4.3.2.2
   N6-(1,2-Dicarboxyethyl)-AMP <=> AMP + Fumarate  (cytosol)
   Genes: ERR171260.contigs.RAST.CDS.3282
   Rhea 16856; KEGG R01083; MetaNetX MNXR95493

2. adenylosuccinate lyase, EC 4.3.2.2
   (S)-2-[5-Amino-1-(5-phospho-D-ribosyl)imidazole-4-carboxamido]succinate <=> 5-Amino-1-(5-Phospho-D-ribosyl)imidazole-4-carboxamide + Fumarate  (cytosol)
   Genes: ERR171260.contigs.RAST.CDS.3282
   MetaNetX MNXR95494

3. Phosphoribosylaminoimidazolecarboxamide Formyltransferase, EC 2.1.2.3
   10-Formyltetrahydrofolate + 5-Amino-1-(5-Phospho-D-ribosyl)imidazole-4-carboxamide <=> 5-Formamido-1-(5-phospho-D-ribosyl)imidazole-4-carboxamide + 5,6,7,8-Tetrahydrofolate  (cytosol)
   Genes: ERR171260.contigs.RAST.CDS.2304 and ERR171260.contigs.RAST.CDS.2304
   Rhea 22195; KEGG R04560; MetaNetX MNXR95639

4. IMP Cyclohydrolase, EC 2.1.2.3, 3.5.4.10
   H2O + IMP <=> 5-Formamido-1-(5-phospho-D-ribosyl)imidazole-4-carboxamide  (cytosol)
   Genes: ERR171260.contigs.RAST.CDS.2304 and ERR171260.contigs.RAST.CDS.2304
   Rhea 18448; KEGG R01127; MetaNetX MNXR100783

5. Glutamine Phosphoribosyldiphosphate Amidotransferase, EC 2.4.2.14
   L-glutamine + H2O + 5-Phospho-alpha-D-ribose 1-diphosphate => L-glutamate + Diphosphate + 5-Phospho-beta-D-ribosylamine  (cytosol)
   Genes: ERR171260.contigs.RAST.CDS.2300
   Rhea 14908; KEGG R01072; MetaNetX MNXR100287

6. phosphoribosylglycinamide synthetase, EC 6.3.4.13
   ATP + Glycine + 5-Phospho-beta-D-ribosylamine => ADP + N1-(5-Phospho-D-ribosyl)glycinamide + H+ + phosphate  (cytosol)
   Genes: ERR171260.contigs.RAST.CDS.2305
   MetaNetX MNXR69784

7. phosphoribosylglycinamide formyltransferase, irreversible, EC 2.1.2.2
   10-Formyltetrahydrofolate + N1-(5-Phospho-D-ribosyl)glycinamide => N2-Formyl-N1-(5-phospho-D-ribosyl)glycinamide + H+ + 5,6,7,8-Tetrahydrofolate  (cytosol)
   Genes: ERR171260.contigs.RAST.CDS.2302
   MetaNetX MNXR2551

8. Phosphoribosylformylglycinamidine Synthase, EC 6.3.5.3
   ATP + N2-Formyl-N1-(5-phospho-D-ribosyl)glycinamide + L-glutamine + H2O => ADP + 2-(Formamido)-N1-(5-phospho-D-ribosyl)acetamidine + L-glutamate + H+ + phosphate  (cytosol)
   Genes: ERR171260.contigs.RAST.CDS.3763 and unknown gene and ERR171260.contigs.RAST.CDS.3763
   MetaNetX MNXR103165

9. phosphoribosylaminoimidazole synthase, EC 6.3.3.1
   ATP + 2-(Formamido)-N1-(5-phospho-D-ribosyl)acetamidine => ADP + 5-amino-1-(5-phospho-D-ribosyl)imidazole + 2 H+ + phosphate  (cytosol)
   Genes: ERR171260.contigs.RAST.CDS.2301
   MetaNetX MNXR103157

10. Phosphoribosylaminoimidazole carboxylase, EC 4.1.1.21
   5-amino-1-(5-phospho-D-ribosyl)imidazole + ATP + Bicarbonate => 5-amino-1-(5-phospho-D-ribosyl)imidazole-4-carboxylate + ADP + H+ + phosphate  (cytosol)
   Genes: ERR171260.contigs.RAST.CDS.2298 and unknown gene
   MetaNetX MNXR79878

11. phosphoribosylaminoimidazolesuccinocarboxamide synthase, EC 6.3.2.6
   5-amino-1-(5-phospho-D-ribosyl)imidazole-4-carboxylate + L-aspartate + ATP => (S)-2-[5-Amino-1-(5-phospho-D-ribosyl)imidazole-4-carboxamido]succinate + ADP + H+ + phosphate  (cytosol)
   Genes: ERR171260.contigs.RAST.CDS.2299
   MetaNetX MNXR103158

Genes: ERR171260.contigs.RAST.CDS.3282, ERR171260.contigs.RAST.CDS.2304, ERR171260.contigs.RAST.CDS.2298, ERR171260.contigs.RAST.CDS.2302, ERR171260.contigs.RAST.CDS.2300, ERR171260.contigs.RAST.CDS.2305, ERR171260.contigs.RAST.CDS.2301, ERR171260.contigs.RAST.CDS.2299, ERR171260.contigs.RAST.CDS.3763

Subsystem: Purine synthesis